EMBL GEMs uncultured Termite group 1 bacterium phylotype Rs D17: Purine and Pyrimidine Biosynthesis
Organism: uncultured Termite group 1 bacterium phylotype Rs D17
23 reactions and 23 genes.
The model file names no subsystems; reactions are grouped by the subsystem or pathway that their identifiers have in BiGG, VMH, KEGG or MetaCyc, so a group may be only a fragment of its pathway.

- L-Aspartate + GTP + IMP => N6-(1,2-Dicarboxyethyl)-AMP + GDP + 2 H+ + Phosphate in the cytosol. Adenylosuccinate synthase (EC 6.3.4.4), encoded by WP_015423535.1.
- N6-(1,2-Dicarboxyethyl)-AMP <=> AMP + Fumarate in the cytosol. Adenylsuccinate lyase (EC 4.3.2.2), encoded by WP_015423740.1.
- (S)-2-[5-Amino-1-(5-phospho-D-ribosyl)imidazole-4-carboxamido]succinate <=> 5-Amino-1-(5-Phospho-D-ribosyl)imidazole-4-carboxamide + Fumarate in the cytosol. Adenylosuccinate lyase (EC 4.3.2.2), encoded by WP_015423740.1.
- 10-Formyltetrahydrofolate + 5-Amino-1-(5-Phospho-D-ribosyl)imidazole-4-carboxamide <=> 5-Formamido-1-(5-phospho-D-ribosyl)imidazole-4-carboxamide + 5,6,7,8-Tetrahydrofolate in the cytosol. Phosphoribosylaminoimidazolecarboxamide formyltransferase (EC 2.1.2.3), encoded by WP_015423434.1.
- H2O + IMP <=> 5-Formamido-1-(5-phospho-D-ribosyl)imidazole-4-carboxamide in the cytosol. IMP cyclohydrolase (EC 3.5.4.10), encoded by WP_015423434.1.
- 10-Formyltetrahydrofolate + N1-(5-Phospho-D-ribosyl)glycinamide <=> N2-Formyl-N1-(5-phospho-D-ribosyl)glycinamide + H+ + 5,6,7,8-Tetrahydrofolate in the cytosol. Phosphoribosylglycinamide formyltransferase (EC 2.1.2.2), encoded by WP_015423741.1.
- ATP + N2-Formyl-N1-(5-phospho-D-ribosyl)glycinamide + L-Glutamine + H2O => ADP + 2-(Formamido)-N1-(5-phospho-D-ribosyl)acetamidine + L-Glutamate + H+ + Phosphate in the cytosol. Phosphoribosylformylglycinamidine synthase (EC 6.3.5.3), encoded by WP_015423756.1 and WP_015423757.1.
- ATP + 2-(Formamido)-N1-(5-phospho-D-ribosyl)acetamidine => ADP + 5-amino-1-(5-phospho-D-ribosyl)imidazole + 2 H+ + Phosphate in the cytosol. Phosphoribosylaminoimidazole synthase (EC 6.3.3.1), encoded by WP_015423743.1.
- 5-amino-1-(5-phospho-D-ribosyl)imidazole + ATP + Bicarbonate => 5-phosphoribosyl-5-carboxyaminoimidazole + ADP + H+ + Phosphate in the cytosol. Phosphoribosylaminoimidazole carboxylase (EC 6.3.4.18), encoded by WP_015423662.1.
- 5-amino-1-(5-phospho-D-ribosyl)imidazole-4-carboxylate <=> 5-phosphoribosyl-5-carboxyaminoimidazole in the cytosol. Phosphoribosylaminoimidazole carboxylase (mutase rxn) (EC 5.4.99.18), encoded by WP_015423662.1 or WP_015423754.1.
- L-Aspartate + Carbamoyl phosphate => N-Carbamoyl-L-aspartate + H+ + Phosphate in the cytosol. Aspartate carbamoyltransferase (EC 2.1.3.2), encoded by WP_015423176.1 or WP_015423752.1.
- (S)-Dihydroorotate + H2O <=> N-Carbamoyl-L-aspartate + H+ in the cytosol. Dihydroorotase (EC 3.5.2.3), encoded by WP_015423176.1 or WP_015423751.1.
- ATP + L-Glutamine + H2O + UTP => ADP + CTP + L-Glutamate + 2 H+ + Phosphate in the cytosol. CTP synthase (glutamine) (EC 6.3.4.2), encoded by WP_015423268.1.
- (S)-Dihydroorotate + Menaquinone 8 => Menaquinol 8 + Orotate in the cytosol. Dihydroorotic acid (menaquinone-8), encoded by WP_015423747.1 and WP_015423750.1.
- Orotidine 5'-phosphate + Diphosphate <=> Orotate + 5-Phospho-alpha-D-ribose 1-diphosphate in the cytosol. Orotate phosphoribosyltransferase (EC 2.4.2.10), encoded by WP_095558959.1.
- L-Glutamine + H2O + 5-Phospho-alpha-D-ribose 1-diphosphate => L-Glutamate + Diphosphate + 5-Phospho-beta-D-ribosylamine in the cytosol. Glutamine phosphoribosyldiphosphate amidotransferase (EC 2.4.2.14), encoded by WP_015423267.1.
- ATP + Glycine + 5-Phospho-beta-D-ribosylamine <=> ADP + N1-(5-Phospho-D-ribosyl)glycinamide + H+ + Phosphate in the cytosol. Phosphoribosylglycinamide synthase (EC 6.3.4.13), encoded by WP_015423755.1.
- H2O + IMP + NAD+ => H+ + NADH + Xanthosine 5'-phosphate in the cytosol. IMP dehydrogenase (EC 1.1.1.205), encoded by WP_015423692.1.
- ATP + Ammonium + Xanthosine 5'-phosphate => AMP + GMP + 2 H+ + Diphosphate in the cytosol. GMP synthase (EC 6.3.5.2), encoded by WP_015423400.1.
- DATP + GMP <=> DADP + GDP in the cytosol. Guanylate kinase  GMPdATP (EC 2.7.4.8), encoded by WP_015423561.1.
- ATP + L-Glutamine + H2O + Xanthosine 5'-phosphate => AMP + L-Glutamate + GMP + 2 H+ + Diphosphate in the cytosol. GMP synthase (EC 6.3.5.2), encoded by WP_015423400.1.
- H+ + Orotidine 5'-phosphate => CO2 + UMP in the cytosol. Orotidine-5'-phosphate decarboxylase (EC 4.1.1.23), encoded by WP_015423746.1.
- 5-amino-1-(5-phospho-D-ribosyl)imidazole-4-carboxylate + L-Aspartate + ATP => (S)-2-[5-Amino-1-(5-phospho-D-ribosyl)imidazole-4-carboxamido]succinate + ADP + H+ + Phosphate in the cytosol. Phosphoribosylaminoimidazolesuccinocarboxamide synthase (EC 6.3.2.6), encoded by WP_015423759.1.

Genes: WP_015423740.1, WP_015423535.1, WP_015423434.1, WP_015423662.1, WP_015423754.1, WP_015423176.1, WP_015423752.1, WP_015423268.1, WP_015423747.1, WP_015423750.1, WP_015423751.1, WP_015423741.1, WP_015423561.1, WP_015423267.1, WP_015423400.1, WP_015423692.1, WP_015423746.1, WP_095558959.1, WP_015423755.1, WP_015423743.1, WP_015423759.1, WP_015423756.1, WP_015423757.1